Organism: Allomeiothermus silvanus DSM 9946. Proteins placed by automatic annotation (unreviewed entries).

Sub-pathway: N(2)-acetyl-L-ornithine from L-glutamate
Step 1 of 4: amino-acid N-acetyltransferase (EC 2.3.1.1); glutamate N-acetyltransferase (EC 2.3.1.35). Genes: argJ (Mesil_2807, D7BCR8)
  L-glutamate + acetyl-CoA = N-acetyl-L-glutamate + CoA + H(+) [RHEA:24292]
  N(2)-acetyl-L-ornithine + L-glutamate = N-acetyl-L-glutamate + L-ornithine [RHEA:15349]
Step 2 of 4: acetylglutamate kinase (EC 2.7.2.8). Genes: argB (Mesil_2870, D7BCX8)
  N-acetyl-L-glutamate + ATP = N-acetyl-L-glutamyl 5-phosphate + ADP [RHEA:14629]
Step 3 of 4: N-acetyl-gamma-glutamyl-phosphate reductase (EC 1.2.1.38). Genes: argC (Mesil_2809, D7BCS0)
  N-acetyl-L-glutamate 5-semialdehyde + phosphate + NADP(+) = N-acetyl-L-glutamyl 5-phosphate + NADPH + H(+) [RHEA:21588]

Sub-pathway: carbamoyl phosphate from bicarbonate
Step 1 of 1: carbamoyl-phosphate synthase (glutamine-hydrolyzing) (EC 6.3.5.5). Genes: carA (Mesil_2356, D7BA79)
  hydrogencarbonate + L-glutamine + 2 ATP + H2O = carbamoyl phosphate + L-glutamate + 2 ADP + phosphate + 2 H(+) [RHEA:18633]
  L-glutamine + H2O = L-glutamate + NH4(+) [RHEA:15889]
Step 1 of 1: carbamoyl-phosphate synthase (glutamine-hydrolyzing) (EC 6.3.5.5); carbamoyl-phosphate synthase (ammonia) (EC 6.3.4.16). Genes: carB (Mesil_2272, D7BIG3)
  hydrogencarbonate + L-glutamine + 2 ATP + H2O = carbamoyl phosphate + L-glutamate + 2 ADP + phosphate + 2 H(+) [RHEA:18633]
  hydrogencarbonate + NH4(+) + 2 ATP = carbamoyl phosphate + 2 ADP + phosphate + 2 H(+) [RHEA:18029]

Sub-pathway: L-arginine from L-ornithine and carbamoyl phosphate
Step 2 of 3: argininosuccinate synthase (EC 6.3.4.5). Genes: argG (Mesil_2361, D7BA84)
  L-citrulline + L-aspartate + ATP = 2-(N(omega)-L-arginino)succinate + AMP + diphosphate + H(+) [RHEA:10932]
Step 3 of 3: argininosuccinate lyase (EC 4.3.2.1). Genes: argH (Mesil_2359, D7BA82)
  2-(N(omega)-L-arginino)succinate = fumarate + L-arginine [RHEA:24020]

Not placed at a step:
Other members. Genes: Mesil_2463 (D7BAU2), argR (Mesil_1321, D7BEH2)

Pathway: L-arginine biosynthesis (amino-acid biosynthesis) in Allomeiothermus silvanus DSM 9946.
